Pathway: Pentose phosphate pathway - Streptomyces moderatus
KEGG pathway smod00030
Organism: Streptomyces moderatus (Prokaryotes > Bacteria > Actinomycetota > Streptomyces)
The steps and any description are KEGG's general ones. This genome's genes are matched to them by orthology.
Only part of this genome's gene assignments is listed here.
Class: Metabolism > Carbohydrate metabolism

Pentose phosphate pathway, oxidative phase, glucose-6P => ribulose-5P (module M00006, complete in this genome):
1) beta-D-Glucose 6-phosphate => D-Glucono-1,5-lactone 6-phosphate. beta-D-Glucose 6-phosphate + NADP+ <=> D-Glucono-1,5-lactone 6-phosphate + NADPH + H+ (R02736, EC 1.1.1.363, 1.1.1.49). Catalysed by glucose-6-phosphate 1-dehydrogenase: zwf (POD33_01080), zwf (POD33_32855). Alternatively: beta-D-Glucose 6-phosphate + NAD+ <=> D-Glucono-1,5-lactone 6-phosphate + NADH + H+ (R10907, EC 1.1.1.363). Catalysed by glucose-6-phosphate 1-dehydrogenase: zwf.
2) D-Glucono-1,5-lactone 6-phosphate => 6-Phospho-D-gluconate. D-Glucono-1,5-lactone 6-phosphate + H2O <=> 6-Phospho-D-gluconate (R02035, EC 3.1.1.31). Catalysed by 6-phosphogluconolactonase: pgl (POD33_01090); 6-phosphogluconolactonase: POD33_36435.
3) 6-Phospho-D-gluconate => D-Ribulose 5-phosphate. 6-Phospho-D-gluconate + NADP+ <=> D-Ribulose 5-phosphate + CO2 + NADPH + H+ (R01528, EC 1.1.1.44). Catalysed by 6-phosphogluconate dehydrogenase: gnd (POD33_09350), gnd (POD33_32840), gndA (POD33_34495). Alternatively: 6-Phospho-D-gluconate + NAD+ <=> D-Ribulose 5-phosphate + CO2 + NADH + H+ (R10221, EC 1.1.1.343). Catalysed by 6-phosphogluconate dehydrogenase: gnd, gndA.

Pentose phosphate pathway, non-oxidative phase, fructose-6P => ribose-5P (module M00007, complete in this genome):
1) D-Fructose 6-phosphate + D-Glyceraldehyde 3-phosphate <=> D-Erythrose 4-phosphate + D-Xylulose 5-phosphate. Reaction R01067.
2) D-Erythrose 4-phosphate + D-Fructose 6-phosphate <=> Sedoheptulose 7-phosphate + D-Glyceraldehyde 3-phosphate. Sedoheptulose 7-phosphate + D-Glyceraldehyde 3-phosphate <=> D-Erythrose 4-phosphate + D-Fructose 6-phosphate (R08575, EC 2.2.1.2). Catalysed by transaldolase: tal (POD33_01075), tal (POD33_32860).
3) Sedoheptulose 7-phosphate + D-Glyceraldehyde 3-phosphate <=> D-Ribose 5-phosphate + D-Xylulose 5-phosphate. Reaction R01641.
4) D-Xylulose 5-phosphate <=> D-Ribulose 5-phosphate. D-Ribulose 5-phosphate <=> D-Xylulose 5-phosphate (R01529, EC 5.1.3.1). Catalysed by ribulose-phosphate 3-epimerase: rpe (POD33_28250).
5) D-Ribulose 5-phosphate <=> D-Ribose 5-phosphate. D-Ribose 5-phosphate <=> D-Ribulose 5-phosphate (R01056, EC 5.3.1.6). Catalysed by ribose 5-phosphate isomerase B: POD33_05530.

Pentose phosphate pathway (Pentose phosphate cycle) (module M00004, partly present):
1) beta-D-Glucose 6-phosphate => D-Glucono-1,5-lactone 6-phosphate. Reaction R02736 (zwf), as in step 1 of module M00006. Alternatively: Reaction R10907 (zwf), as in step 1 of module M00006.
2) D-Glucono-1,5-lactone 6-phosphate => 6-Phospho-D-gluconate. Reaction R02035 (pgl, POD33_36435), as in step 2 of module M00006.
3) 6-Phospho-D-gluconate => D-Ribulose 5-phosphate. Reaction R01528 (gnd, gndA), as in step 3 of module M00006. Alternatively: Reaction R10221 (gnd, gndA), as in step 3 of module M00006.
4) D-Ribulose 5-phosphate <=> D-Xylulose 5-phosphate. Reaction R01529 (rpe), as in step 4 of module M00007.
5) From the product of step 3: D-Ribulose 5-phosphate <=> D-Ribose 5-phosphate. Reaction R01056 (POD33_05530), as in step 5 of module M00007.
6) D-Ribose 5-phosphate + D-Xylulose 5-phosphate <=> Sedoheptulose 7-phosphate + D-Glyceraldehyde 3-phosphate. Reaction R01641.
7) Sedoheptulose 7-phosphate + D-Glyceraldehyde 3-phosphate <=> D-Erythrose 4-phosphate + D-Fructose 6-phosphate. Reaction R08575 (tal), as in step 2 of module M00007.
8) D-Erythrose 4-phosphate + D-Xylulose 5-phosphate <=> D-Fructose 6-phosphate + D-Glyceraldehyde 3-phosphate. Reaction R01067.
9) D-Fructose 6-phosphate <=> alpha-D-Glucose 6-phosphate. alpha-D-Glucose 6-phosphate <=> D-Fructose 6-phosphate (R13199, EC 5.3.1.9). Catalysed by glucose-6-phosphate isomerase: pgi (POD33_01140), pgi (POD33_32845).
10) alpha-D-Glucose 6-phosphate <=> beta-D-Glucose 6-phosphate (R02739, EC 5.3.1.9). Catalysed by glucose-6-phosphate isomerase: pgi.

Further reactions:
- D-Fructose 6-phosphate => D-Fructose 1,6-bisphosphate. ATP + D-Fructose 6-phosphate <=> ADP + D-Fructose 1,6-bisphosphate (R00756, EC 2.7.1.11). Catalysed by ATP-dependent phosphofructokinase / diphosphate-dependent phosphofructokinase: POD33_02305, POD33_29730.
- 2-Dehydro-3-deoxy-6-phospho-D-gluconate <=> D-Glyceraldehyde 3-phosphate + Pyruvate (R05605, EC 4.1.2.14). Catalysed by 2-dehydro-3-deoxyphosphogluconate aldolase / (4S)-4-hydroxy-2-oxoglutarate aldolase: eda (POD33_03410).
- D-Fructose 6-phosphate <=> D-Fructose 1,6-bisphosphate. Diphosphate + D-Fructose 6-phosphate <=> Orthophosphate + D-Fructose 1,6-bisphosphate (R00764, EC 2.7.1.90). Catalysed by ATP-dependent phosphofructokinase / diphosphate-dependent phosphofructokinase: POD33_02305, POD33_29730.
- D-Fructose 1,6-bisphosphate => D-Fructose 6-phosphate. D-Fructose 1,6-bisphosphate + H2O <=> D-Fructose 6-phosphate + Orthophosphate (R00762, EC 3.1.3.11). Catalysed by fructose-1,6-bisphosphatase II: glpX (POD33_18615).
- alpha-D-Glucose 6-phosphate <=> beta-D-Fructose 6-phosphate (R02740, EC 5.3.1.9). Catalysed by glucose-6-phosphate isomerase: pgi.
- D-Ribose <=> D-Ribose 5-phosphate. ATP + D-Ribose <=> ADP + D-Ribose 5-phosphate (R01051, EC 2.7.1.15). Catalysed by ribokinase: rbsK (POD33_01835), POD33_06240.
- alpha-D-Ribose 1-phosphate <=> D-Ribose 5-phosphate (R01057, EC 5.4.2.2). Catalysed by phosphoglucomutase: pgm (POD33_34880).
- 2-Deoxy-D-ribose 5-phosphate <=> D-Glyceraldehyde 3-phosphate. 2-Deoxy-D-ribose 5-phosphate <=> D-Glyceraldehyde 3-phosphate + Acetaldehyde (R01066, EC 4.1.2.4). Catalysed by deoxyribose-phosphate aldolase: deoC (POD33_17830).
- Deoxyribose <=> 2-Deoxy-D-ribose 5-phosphate. 2-Deoxy-D-ribose 5-phosphate + ADP <=> Deoxyribose + ATP (R02750, EC 2.7.1.15). Catalysed by ribokinase: rbsK, POD33_06240.

Modules complete in this genome:
- Pentose phosphate pathway, oxidative phase, glucose-6P => ribulose-5P (M00006)
- Pentose phosphate pathway, non-oxidative phase, fructose-6P => ribose-5P (M00007)
